Organism: Marchantia polymorpha
Source: MapMan bin assignment (PLAZA 5.0)

Genes assigned to this bin (1):
- Mapoly0163s0013

MapMan bin: Carbohydrate metabolism > nucleotide sugar biosynthesis > GDP-D-mannose biosynthesis > GDP-D-mannose pyrophosphorylase activator (KONJAC)
Identifier: 3.13.1.2
Parent bin: Carbohydrate metabolism > nucleotide sugar biosynthesis > GDP-D-mannose biosynthesis
